Photosynthesis > photophosphorylation > photosystem II > assembly > assembly factor (Psb32)
Carica papaya, MapMan bin assignment (PLAZA 5.0)

Identifier: 1.1.1.3.12
Parent bin: Photosynthesis > photophosphorylation > photosystem II > assembly

Genes assigned to this bin (1):
- Cpa.g.sc48.9
